# Homologous recombination - Streptomyces spinosirectus
KEGG pathway sspn03440
Organism: Streptomyces spinosirectus (Prokaryotes > Bacteria > Actinomycetota > Streptomyces)
Derived from the reference map by orthology, which does not show that the pathway is active here.
Class: Genetic Information Processing > Replication and repair

Genes
- LXH13_15040: single-stranded DNA-binding protein [K03111]
- LXH13_20715: single-stranded DNA-binding protein [K03111]
- recF (LXH13_20560): DNA replication/repair protein RecF [K03629]
- recO (LXH13_13530): DNA repair protein RecO [K03584]
- recR (LXH13_19545): recombination mediator RecR [K06187]
- recA (LXH13_29095): recombinase RecA [K03553]
- polA (LXH13_10485): DNA polymerase I [K02335; EC 2.7.7.7]
- ruvA (LXH13_07510): Holliday junction branch migration protein RuvA [K03550]
- ruvB (LXH13_07505): Holliday junction branch migration DNA helicase RuvB [K03551; EC 5.6.2.4]
- ruvC (LXH13_07515): crossover junction endodeoxyribonuclease RuvC [K01159; EC 3.1.21.10]
- LXH13_28275: DEAD/DEAH box helicase [K03655; EC 5.6.2.4]
- LXH13_15280: ATP-dependent RecD-like DNA helicase [K03581; EC 3.1.11.5]
- dnaE (LXH13_10870): DNA polymerase III subunit alpha [K02337; EC 2.7.7.7]
- dnaN (LXH13_20570): DNA polymerase III subunit beta [K02338; EC 2.7.7.7]
- LXH13_21565: DNA polymerase III subunit gamma and tau [K02343; EC 2.7.7.7]
- holA (LXH13_14120): DNA polymerase III subunit delta [K02340; EC 2.7.7.7]
- LXH13_19090: DNA polymerase III subunit delta' [K02341; EC 2.7.7.7]
- LXH13_09420: DEDDh family exonuclease [K02342; EC 2.7.7.7]
- LXH13_15060: TerD family protein [K02342; EC 2.7.7.7]
- LXH13_30725: 3'-5' exonuclease [K02342; EC 2.7.7.7]
- LXH13_07590: 3'-5' exonuclease [K02342; EC 2.7.7.7]
- LXH13_07275: primosomal protein N' [K04066; EC 5.6.2.4]
